Regulon: Rsa1.0_03592.1_g00005.1 targets
Species: Raphanus sativus
Database: PlantRegMap
Method: promoter motif matches that lie in conserved elements or pass the FunTFBS conservation filter

Targets with a functional binding site (FunTFBS) (99):
Rsa1.0_00020.1_g00004.1 Rsa1.0_00037.1_g00026.1 Rsa1.0_00038.1_g00045.1 Rsa1.0_00052.1_g00017.1 Rsa1.0_00079.1_g00023.1 Rsa1.0_00079.1_g00024.1 Rsa1.0_00079.1_g00026.1 Rsa1.0_00079.1_g00027.1 Rsa1.0_00085.1_g00007.1 Rsa1.0_00092.1_g00023.1 Rsa1.0_00093.1_g00004.1 Rsa1.0_00094.1_g00013.1 Rsa1.0_00101.1_g00012.1 Rsa1.0_00101.1_g00048.1 Rsa1.0_00101.1_g00049.1 Rsa1.0_00102.1_g00023.1 Rsa1.0_00111.1_g00057.1 Rsa1.0_00117.1_g00015.1 Rsa1.0_00129.1_g00024.1 Rsa1.0_00129.1_g00027.1 Rsa1.0_00157.1_g00027.1 Rsa1.0_00178.1_g00005.1 Rsa1.0_00191.1_g00001.1 Rsa1.0_00195.1_g00008.1 Rsa1.0_00201.1_g00021.1
Rsa1.0_00204.1_g00022.1 Rsa1.0_00224.1_g00005.1 Rsa1.0_00237.1_g00043.1 Rsa1.0_00240.1_g00004.1 Rsa1.0_00240.1_g00025.1 Rsa1.0_00248.1_g00018.1 Rsa1.0_00257.1_g00001.1 Rsa1.0_00264.1_g00017.1 Rsa1.0_00297.1_g00014.1 Rsa1.0_00303.1_g00004.1 Rsa1.0_00349.1_g00016.1 Rsa1.0_00349.1_g00017.1 Rsa1.0_00369.1_g00005.1 Rsa1.0_00419.1_g00018.1 Rsa1.0_00449.1_g00007.1 Rsa1.0_00551.1_g00018.1 Rsa1.0_00600.1_g00013.1 Rsa1.0_00601.1_g00016.1 Rsa1.0_00609.1_g00003.1 Rsa1.0_00651.1_g00005.1 Rsa1.0_00668.1_g00012.1 Rsa1.0_00710.1_g00014.1 Rsa1.0_00805.1_g00007.1 Rsa1.0_00811.1_g00001.1 Rsa1.0_00819.1_g00012.1
Rsa1.0_00837.1_g00004.1 Rsa1.0_00837.1_g00007.1 Rsa1.0_00877.1_g00004.1 Rsa1.0_00948.1_g00005.1 Rsa1.0_00977.1_g00017.1 Rsa1.0_01183.1_g00004.1 Rsa1.0_01204.1_g00001.1 Rsa1.0_01242.1_g00009.1 Rsa1.0_01413.1_g00006.1 Rsa1.0_01419.1_g00017.1 Rsa1.0_01437.1_g00008.1 Rsa1.0_01441.1_g00007.1 Rsa1.0_01510.1_g00006.1 Rsa1.0_01614.1_g00003.1 Rsa1.0_01707.1_g00005.1 Rsa1.0_01743.1_g00006.1 Rsa1.0_01751.1_g00006.1 Rsa1.0_01782.1_g00010.1 Rsa1.0_01919.1_g00003.1 Rsa1.0_02280.1_g00010.1 Rsa1.0_02356.1_g00002.1 Rsa1.0_02377.1_g00004.1 Rsa1.0_02503.1_g00004.1 Rsa1.0_02848.1_g00007.1 Rsa1.0_03068.1_g00002.1
Rsa1.0_03171.1_g00004.1 Rsa1.0_03187.1_g00002.1 Rsa1.0_03261.1_g00004.1 Rsa1.0_03471.1_g00002.1 Rsa1.0_03617.1_g00001.1 Rsa1.0_03623.1_g00002.1 Rsa1.0_03660.1_g00001.1 Rsa1.0_03937.1_g00004.1 Rsa1.0_04021.1_g00002.1 Rsa1.0_04288.1_g00004.1 Rsa1.0_04456.1_g00003.1 Rsa1.0_04500.1_g00002.1 Rsa1.0_04535.1_g00006.1 Rsa1.0_04664.1_g00002.1 Rsa1.0_04821.1_g00003.1 Rsa1.0_05083.1_g00002.1 Rsa1.0_05139.1_g00003.1 Rsa1.0_05206.1_g00003.1 Rsa1.0_05577.1_g00002.1 Rsa1.0_05613.1_g00001.1 Rsa1.0_05621.1_g00001.1 Rsa1.0_06092.1_g00004.1 Rsa1.0_06190.1_g00002.1 Rsa1.0_06737.1_g00002.1

Targets with a motif in a conserved element (263):
Rsa1.0_01312.1_g00004.1, Rsa1.0_00145.1_g00029.1, Rsa1.0_03594.1_g00005.1, Rsa1.0_00365.1_g00018.1, Rsa1.0_00145.1_g00022.1, Rsa1.0_00264.1_g00011.1, Rsa1.0_01450.1_g00003.1, Rsa1.0_00205.1_g00033.1, Rsa1.0_02888.1_g00003.1, Rsa1.0_00730.1_g00005.1, Rsa1.0_05874.1_g00002.1, Rsa1.0_02931.1_g00009.1, Rsa1.0_00009.1_g00040.1, Rsa1.0_01502.1_g00008.1, Rsa1.0_00093.1_g00039.1, Rsa1.0_04106.1_g00002.1, Rsa1.0_00302.1_g00022.1, Rsa1.0_01748.1_g00005.1, Rsa1.0_01059.1_g00002.1, Rsa1.0_01110.1_g00006.1, Rsa1.0_00361.1_g00016.1, Rsa1.0_00555.1_g00001.1, Rsa1.0_01448.1_g00006.1, Rsa1.0_00215.1_g00008.1, Rsa1.0_00028.1_g00017.1,
Rsa1.0_01388.1_g00004.1, Rsa1.0_00786.1_g00010.1, Rsa1.0_00383.1_g00015.1, Rsa1.0_01053.1_g00004.1, Rsa1.0_00111.1_g00002.1, Rsa1.0_00453.1_g00010.1, Rsa1.0_04469.1_g00004.1, Rsa1.0_01388.1_g00003.1, Rsa1.0_01357.1_g00009.1, Rsa1.0_00004.1_g00030.1, Rsa1.0_00142.1_g00004.1, Rsa1.0_00384.1_g00004.1, Rsa1.0_02676.1_g00002.1, Rsa1.0_00050.1_g00024.1, Rsa1.0_02398.1_g00011.1, Rsa1.0_01245.1_g00007.1, Rsa1.0_00810.1_g00011.1, Rsa1.0_00639.1_g00003.1, Rsa1.0_00075.1_g00009.1, Rsa1.0_01444.1_g00012.1, Rsa1.0_00088.1_g00005.1, Rsa1.0_00088.1_g00035.1, Rsa1.0_00873.1_g00003.1, Rsa1.0_00616.1_g00010.1, Rsa1.0_22680.1_g00001.1,
Rsa1.0_00416.1_g00005.1, Rsa1.0_00467.1_g00010.1, Rsa1.0_00376.1_g00008.1, Rsa1.0_02411.1_g00004.1, Rsa1.0_00502.1_g00013.1, Rsa1.0_00403.1_g00009.1, Rsa1.0_02104.1_g00001.1, Rsa1.0_00313.1_g00004.1, Rsa1.0_00157.1_g00040.1, Rsa1.0_00512.1_g00003.1, Rsa1.0_03382.1_g00004.1, Rsa1.0_02204.1_g00010.1, Rsa1.0_03790.1_g00004.1, Rsa1.0_03093.1_g00003.1, Rsa1.0_00679.1_g00013.1, Rsa1.0_02727.1_g00001.1, Rsa1.0_00092.1_g00028.1, Rsa1.0_00467.1_g00020.1, Rsa1.0_00540.1_g00014.1, Rsa1.0_00211.1_g00027.1, Rsa1.0_02369.1_g00003.1, Rsa1.0_05110.1_g00001.1, Rsa1.0_00055.1_g00056.1, Rsa1.0_00512.1_g00004.1, Rsa1.0_01006.1_g00009.1,
Rsa1.0_02964.1_g00002.1, Rsa1.0_00357.1_g00011.1, Rsa1.0_01214.1_g00010.1, Rsa1.0_03001.1_g00002.1, Rsa1.0_01175.1_g00002.1, Rsa1.0_00064.1_g00030.1, Rsa1.0_01097.1_g00007.1, Rsa1.0_00437.1_g00013.1, Rsa1.0_00711.1_g00006.1, Rsa1.0_03849.1_g00003.1, Rsa1.0_05262.1_g00003.1, Rsa1.0_00100.1_g00018.1, Rsa1.0_03125.1_g00005.1, Rsa1.0_02204.1_g00009.1, Rsa1.0_02036.1_g00005.1, Rsa1.0_00251.1_g00034.1, Rsa1.0_00211.1_g00013.1, Rsa1.0_00044.1_g00013.1, Rsa1.0_00639.1_g00002.1, Rsa1.0_00111.1_g00001.1, Rsa1.0_00100.1_g00046.1, Rsa1.0_06545.1_g00001.1, Rsa1.0_02239.1_g00004.1, Rsa1.0_00113.1_g00017.1, Rsa1.0_00709.1_g00011.1,
Rsa1.0_00736.1_g00006.1, Rsa1.0_00302.1_g00018.1, Rsa1.0_00042.1_g00008.1, Rsa1.0_03956.1_g00004.1, Rsa1.0_00185.1_g00008.1, Rsa1.0_06586.1_g00003.1, Rsa1.0_01214.1_g00009.1, Rsa1.0_01472.1_g00006.1, Rsa1.0_01157.1_g00005.1, Rsa1.0_00184.1_g00017.1, Rsa1.0_02975.1_g00001.1, Rsa1.0_00127.1_g00034.1, Rsa1.0_02265.1_g00003.1, Rsa1.0_00376.1_g00013.1, Rsa1.0_05509.1_g00005.1, Rsa1.0_03414.1_g00004.1, Rsa1.0_00612.1_g00015.1, Rsa1.0_00107.1_g00071.1, Rsa1.0_00612.1_g00002.1, Rsa1.0_00449.1_g00012.1, Rsa1.0_00064.1_g00033.1, Rsa1.0_00473.1_g00018.1, Rsa1.0_01420.1_g00003.1, Rsa1.0_01254.1_g00005.1, Rsa1.0_00773.1_g00012.1,
Rsa1.0_02723.1_g00004.1, Rsa1.0_01868.1_g00001.1, Rsa1.0_00032.1_g00027.1, Rsa1.0_00308.1_g00006.1, Rsa1.0_03992.1_g00004.1, Rsa1.0_01149.1_g00011.1, Rsa1.0_01452.1_g00010.1, Rsa1.0_01696.1_g00013.1, Rsa1.0_03733.1_g00002.1, Rsa1.0_01654.1_g00006.1, Rsa1.0_00954.1_g00016.1, Rsa1.0_03590.1_g00002.1, Rsa1.0_00453.1_g00009.1, Rsa1.0_00743.1_g00010.1, Rsa1.0_02020.1_g00008.1, Rsa1.0_01592.1_g00003.1, Rsa1.0_00882.1_g00004.1, Rsa1.0_00245.1_g00019.1, Rsa1.0_00015.1_g00065.1, Rsa1.0_00989.1_g00002.1, Rsa1.0_00639.1_g00008.1, Rsa1.0_00040.1_g00056.1, Rsa1.0_00327.1_g00004.1, Rsa1.0_00273.1_g00025.1, Rsa1.0_01339.1_g00008.1,
Rsa1.0_00031.1_g00034.1, Rsa1.0_02648.1_g00009.1, Rsa1.0_04649.1_g00001.1, Rsa1.0_03995.1_g00001.1, Rsa1.0_00060.1_g00015.1, Rsa1.0_02888.1_g00004.1, Rsa1.0_00273.1_g00042.1, Rsa1.0_01976.1_g00007.1, Rsa1.0_02043.1_g00011.1, Rsa1.0_02772.1_g00008.1, Rsa1.0_00724.1_g00001.1, Rsa1.0_00064.1_g00032.1, Rsa1.0_00171.1_g00020.1, Rsa1.0_04574.1_g00002.1, Rsa1.0_00950.1_g00011.1, Rsa1.0_01232.1_g00005.1, Rsa1.0_02648.1_g00007.1, Rsa1.0_00989.1_g00003.1, Rsa1.0_00835.1_g00002.1, Rsa1.0_00082.1_g00021.1, Rsa1.0_00182.1_g00011.1, Rsa1.0_04085.1_g00001.1, Rsa1.0_04184.1_g00001.1, Rsa1.0_01306.1_g00005.1, Rsa1.0_00199.1_g00014.1,
Rsa1.0_00336.1_g00029.1, Rsa1.0_00946.1_g00007.1, Rsa1.0_01458.1_g00014.1, Rsa1.0_00182.1_g00008.1, Rsa1.0_00728.1_g00002.1, Rsa1.0_03338.1_g00002.1, Rsa1.0_03673.1_g00007.1, Rsa1.0_00237.1_g00022.1, Rsa1.0_00713.1_g00009.1, Rsa1.0_01618.1_g00006.1, Rsa1.0_05755.1_g00004.1, Rsa1.0_01890.1_g00004.1, Rsa1.0_01159.1_g00005.1, Rsa1.0_02811.1_g00005.1, Rsa1.0_00112.1_g00019.1, Rsa1.0_00412.1_g00004.1, Rsa1.0_02347.1_g00002.1, Rsa1.0_00672.1_g00006.1, Rsa1.0_00006.1_g00025.1, Rsa1.0_00529.1_g00002.1, Rsa1.0_00486.1_g00006.1, Rsa1.0_00109.1_g00013.1, Rsa1.0_02605.1_g00007.1, Rsa1.0_02043.1_g00010.1, Rsa1.0_00116.1_g00035.1,
Rsa1.0_01372.1_g00006.1, Rsa1.0_00168.1_g00005.1, Rsa1.0_01667.1_g00002.1, Rsa1.0_00675.1_g00017.1, Rsa1.0_05109.1_g00001.1, Rsa1.0_05177.1_g00004.1, Rsa1.0_00131.1_g00037.1, Rsa1.0_00118.1_g00013.1, Rsa1.0_00712.1_g00011.1, Rsa1.0_00170.1_g00017.1, Rsa1.0_00116.1_g00040.1, Rsa1.0_01883.1_g00004.1, Rsa1.0_03100.1_g00002.1, Rsa1.0_00051.1_g00022.1, Rsa1.0_00055.1_g00038.1, Rsa1.0_00503.1_g00011.1, Rsa1.0_00221.1_g00026.1, Rsa1.0_00497.1_g00002.1, Rsa1.0_00437.1_g00012.1, Rsa1.0_05616.1_g00003.1, Rsa1.0_02727.1_g00002.1, Rsa1.0_02601.1_g00004.1, Rsa1.0_05648.1_g00002.1, Rsa1.0_05583.1_g00002.1, Rsa1.0_00762.1_g00010.1,
Rsa1.0_00734.1_g00004.1, Rsa1.0_00612.1_g00014.1, Rsa1.0_03260.1_g00001.1, Rsa1.0_00812.1_g00003.1, Rsa1.0_01528.1_g00001.1, Rsa1.0_00804.1_g00008.1, Rsa1.0_05015.1_g00001.1, Rsa1.0_01182.1_g00009.1, Rsa1.0_01630.1_g00002.1, Rsa1.0_00140.1_g00006.1, Rsa1.0_05412.1_g00001.1, Rsa1.0_02628.1_g00006.1, Rsa1.0_05032.1_g00003.1, Rsa1.0_01983.1_g00006.1, Rsa1.0_02362.1_g00002.1, Rsa1.0_02987.1_g00001.1, Rsa1.0_00047.1_g00017.1, Rsa1.0_00713.1_g00010.1, Rsa1.0_00752.1_g00011.1, Rsa1.0_00127.1_g00008.1, Rsa1.0_00067.1_g00035.1, Rsa1.0_00116.1_g00002.1, Rsa1.0_00293.1_g00040.1, Rsa1.0_02540.1_g00003.1, Rsa1.0_03054.1_g00002.1,
Rsa1.0_03856.1_g00002.1, Rsa1.0_03852.1_g00001.1, Rsa1.0_00337.1_g00005.1, Rsa1.0_03233.1_g00004.1, Rsa1.0_00265.1_g00001.1, Rsa1.0_04449.1_g00004.1, Rsa1.0_03545.1_g00007.1, Rsa1.0_00213.1_g00007.1, Rsa1.0_01986.1_g00005.1, Rsa1.0_01029.1_g00002.1, Rsa1.0_00006.1_g00055.1, Rsa1.0_00042.1_g00006.1, Rsa1.0_04670.1_g00002.1
